Organism: Humulus lupulus

Inferred computationally, by protein orthology, from the curated rice pathway; names of forms and residue numbers follow that pathway's proteins.

Steps:

Step 1. (-)-(4S)-limonene synthase
Reaction: GPP → (-)-limonene + PPi
Compartment: plastid stroma
Enzyme or catalyst: Homologues of exostosin family protein (LOC_OS01G01780.1), (4S)-limonene synthase activity (EC 4.2.3.16)
Where:
  GPP = geranyl diphosphate
  (-)-limonene = (4S)-limonene
  Homologues of exostosin family protein (LOC_OS01G01780.1) = any of HUMLU_hap_001522F_003.g6.t1, HUMLU_hap_001522F_007.g8.t1, HUMLU_hap_004772F.g6.t1, HUMLU_hap_004772F.g5.t1

Genes (4): HUMLU_hap_001522F_003.g6.t1, HUMLU_hap_001522F_007.g8.t1, HUMLU_hap_004772F.g5.t1, HUMLU_hap_004772F.g6.t1

These steps make up the pathway: Oleoresin monoterpene volatiles biosynthesis
Plant Reactome R-HLH-1119593; GO: monoterpene biosynthetic process (GO:0043693)

Parent pathway: Secondary metabolism